7,8-dihydroneopterin triphosphate biosynthesis in Aeromonas sobria

Class: Cofactor biosynthesis. Proteins placed by automatic annotation (unreviewed entries).

Sub-pathway: 7,8-dihydroneopterin triphosphate from GTP
Step 1 of 1: GTP cyclohydrolase I (EC 3.5.4.16). Genes: folE (CJP16_08000, A0A2N3J2H8)
  GTP + H2O = 7,8-dihydroneopterin 3'-triphosphate + formate + H(+) [RHEA:17473]
